# Aminoacyl-tRNA biosynthesis - Pyrococcus horikoshii
KEGG pathway pho00970
Organism: Pyrococcus horikoshii (Prokaryotes > Archaea > Methanobacteriota > Pyrococcus)
The steps and any description are KEGG's general ones. This genome's genes are matched to them by orthology.
Class: Genetic Information Processing > Translation

[Reactions]
- L-Tyrosine => L-Tyrosyl-tRNA(Tyr). ATP + L-Tyrosine + tRNA(Tyr) <=> AMP + Diphosphate + L-Tyrosyl-tRNA(Tyr) (R02918, EC 6.1.1.1). Catalysed by tyrosyl-tRNA synthetase: PH1011.
- L-Alanine => L-Alanyl-tRNA. ATP + L-Alanine + tRNA(Ala) <=> AMP + Diphosphate + L-Alanyl-tRNA (R03038, EC 6.1.1.7). Catalysed by alanyl-tRNA synthetase: PH0108, PH0297, PH0574, PH1969.
- L-Arginine => L-Arginyl-tRNA(Arg). ATP + L-Arginine + tRNA(Arg) <=> AMP + Diphosphate + L-Arginyl-tRNA(Arg) (R03646, EC 6.1.1.19). Catalysed by arginyl-tRNA synthetase: PH1478.
- L-Asparagine => L-Asparaginyl-tRNA(Asn). ATP + L-Asparagine + tRNA(Asn) <=> AMP + Diphosphate + L-Asparaginyl-tRNA(Asn) (R03648, EC 6.1.1.22). Catalysed by asparaginyl-tRNA synthetase: PH0241, PH0270.
- L-Cysteine => L-Cysteinyl-tRNA(Cys). ATP + L-Cysteine + tRNA(Cys) <=> AMP + Diphosphate + L-Cysteinyl-tRNA(Cys) (R03650, EC 6.1.1.16). Catalysed by cysteinyl-tRNA synthetase: PH0636.
- Glutaminyl-tRNA => L-Glutamyl-tRNA(Gln). Glutaminyl-tRNA + L-Glutamate + Orthophosphate + ADP <=> L-Glutamyl-tRNA(Gln) + L-Glutamine + ATP + H2O (R03905, EC 6.3.5.7). Catalysed by glutamyl-tRNA(Gln) amidotransferase subunit E: PH1464; glutamyl-tRNA(Gln) amidotransferase subunit D: PH1463.
- Glycine => Glycyl-tRNA(Gly). ATP + Glycine + tRNA(Gly) <=> AMP + Diphosphate + Glycyl-tRNA(Gly) (R03654, EC 6.1.1.14). Catalysed by glycyl-tRNA synthetase: PH1614.
- L-Histidine => L-Histidyl-tRNA(His). ATP + L-Histidine + tRNA(His) <=> AMP + Diphosphate + L-Histidyl-tRNA(His) (R03655, EC 6.1.1.21). Catalysed by histidyl-tRNA synthetase: PH0290.
- L-Isoleucine => L-Isoleucyl-tRNA(Ile). ATP + L-Isoleucine + tRNA(Ile) <=> AMP + Diphosphate + L-Isoleucyl-tRNA(Ile) (R03656, EC 6.1.1.5). Catalysed by isoleucyl-tRNA synthetase: PH1065.
- L-Leucine => L-Leucyl-tRNA. ATP + L-Leucine + tRNA(Leu) <=> AMP + Diphosphate + L-Leucyl-tRNA (R03657, EC 6.1.1.4). Catalysed by leucyl-tRNA synthetase: PH0965.
- L-Lysine => L-Lysyl-tRNA. ATP + L-Lysine + tRNA(Lys) <=> AMP + Diphosphate + L-Lysyl-tRNA (R03658, EC 6.1.1.6). Catalysed by lysyl-tRNA synthetase, class I: PH0224.
- L-Methionine => L-Methionyl-tRNA. ATP + L-Methionine + tRNA(Met) <=> AMP + Diphosphate + L-Methionyl-tRNA (R03659, EC 6.1.1.10). Catalysed by methionyl-tRNA synthetase: PH0993.
- L-Phenylalanine => L-Phenylalanyl-tRNA(Phe). ATP + L-Phenylalanine + tRNA(Phe) <=> AMP + Diphosphate + L-Phenylalanyl-tRNA(Phe) (R03660, EC 6.1.1.20). Catalysed by phenylalanyl-tRNA synthetase alpha chain: PH0658; phenylalanyl-tRNA synthetase beta chain: PH0657.
- L-Proline => L-Prolyl-tRNA(Pro). ATP + L-Proline + tRNA(Pro) <=> AMP + Diphosphate + L-Prolyl-tRNA(Pro) (R03661, EC 6.1.1.15). Catalysed by prolyl-tRNA synthetase: PH1006.
- L-Serine => L-Seryl-tRNA(Ser). ATP + L-Serine + tRNA(Ser) <=> AMP + Diphosphate + L-Seryl-tRNA(Ser) (R03662, EC 6.1.1.11). Catalysed by seryl-tRNA synthetase: PH0710.
- L-Threonine => L-Threonyl-tRNA(Thr). ATP + L-Threonine + tRNA(Thr) <=> AMP + Diphosphate + L-Threonyl-tRNA(Thr) (R03663, EC 6.1.1.3). Catalysed by threonyl-tRNA synthetase: PH0699.
- L-Tryptophan => L-Tryptophanyl-tRNA(Trp). ATP + L-Tryptophan + tRNA(Trp) <=> AMP + Diphosphate + L-Tryptophanyl-tRNA(Trp) (R03664, EC 6.1.1.2). Catalysed by tryptophanyl-tRNA synthetase: PH1921.
- L-Valine => L-Valyl-tRNA(Val). ATP + L-Valine + tRNA(Val) <=> AMP + Diphosphate + L-Valyl-tRNA(Val) (R03665, EC 6.1.1.9). Catalysed by valyl-tRNA synthetase: PH0314.
- L-Aspartate => L-Aspartyl-tRNA(Asp). tRNA(Asp) + L-Aspartate + ATP <=> L-Aspartyl-tRNA(Asp) + Diphosphate + AMP (R05577, EC 6.1.1.12). Catalysed by aspartyl-tRNA synthetase: PH1020.
- L-Glutamate => L-Glutamyl-tRNA(Glu). tRNA(Glu) + L-Glutamate + ATP <=> L-Glutamyl-tRNA(Glu) + Diphosphate + AMP (R05578, EC 6.1.1.17). Catalysed by glutamyl-tRNA synthetase: PH1686.
- L-Serine => L-Seryl-tRNA(Sec). ATP + L-Serine + tRNA(Sec) <=> AMP + Diphosphate + L-Seryl-tRNA(Sec) (R08218, EC 6.1.1.11). Catalysed by seryl-tRNA synthetase: PH0710.

[Other genes on the map]
- PHtRNA04: tRNA-Ala [K14218]
- PHtRNA16: tRNA-Ala [K14218]
- PHtRNA22: tRNA-Ala [K14218]
- PHtRNA08: tRNA-Arg [K14219]
- PHtRNA17: tRNA-Arg [K14219]
- PHtRNA21: tRNA-Arg [K14219]
- PHtRNA45: tRNA-Arg [K14219]
- PHtRNA46: tRNA-Arg [K14219]
- PHtRNA32: tRNA-Asn [K14220]
- PHtRNA42: tRNA-Asp [K14221]
- PHtRNA27: tRNA-Cys [K14222]
- PHtRNA06: tRNA-Gln [K14223]
- PHtRNA09: tRNA-Gln [K14223]
- PHtRNA12: tRNA-Glu [K14224]
- PHtRNA24: tRNA-Glu [K14224]
- PHtRNA02: tRNA-Gly [K14225]
- PHtRNA07: tRNA-Gly [K14225]
- PHtRNA18: tRNA-Gly [K14225]
- PHtRNA44: tRNA-His [K14226]
- PHtRNA23: tRNA-Ile [K14227]
- PHtRNA10: tRNA-Leu [K14228]
- PHtRNA19: tRNA-Leu [K14228]
- PHtRNA25: tRNA-Leu [K14228]
- PHtRNA34: tRNA-Leu [K14228]
- PHtRNA39: tRNA-Leu [K14228]
- PHtRNA13: tRNA-Lys [K14229]
- PHtRNA26: tRNA-Lys [K14229]
- PHtRNA05: tRNA-Met [K14230]
- PHtRNA30: tRNA-Met [K14230]
- PHtRNA33: tRNA-Met [K14230]
- PHtRNA03: tRNA-Phe [K14231]
- PHtRNA01: tRNA-Pro [K14232]
- PHtRNA36: tRNA-Pro [K14232]
- PHtRNA38: tRNA-Pro [K14232]
- PHtRNA11: tRNA-Ser [K14233]
- PHtRNA28: tRNA-Ser [K14233]
- PHtRNA31: tRNA-Ser [K14233]
- PHtRNA40: tRNA-Ser [K14233]
- PHtRNA29: tRNA-Thr [K14234]
- PHtRNA35: tRNA-Thr [K14234]
- PHtRNA37: tRNA-Thr [K14234]
- PHtRNA14: tRNA-Trp [K14235]
- PHtRNA20: tRNA-Tyr [K14236]
- PHtRNA15: tRNA-Val [K14237]
- PHtRNA41: tRNA-Val [K14237]
- PHtRNA43: tRNA-Val [K14237]
- [EC:6.3.5.7]

[Compounds on the reference map, across all species]
L-Glutamate; Glycine; L-Alanine; L-Lysine; L-Aspartate; L-Arginine; L-Glutamine; L-Serine; L-Methionine; L-Tryptophan; L-Phenylalanine; L-Tyrosine; L-Cysteine; Tetrahydrofolate; L-Leucine; L-Histidine; L-Proline; L-Asparagine; L-Valine; L-Threonine; 10-Formyltetrahydrofolate; L-Isoleucine; L-Alanyl-tRNA; O-Phospho-L-serine; L-Lysyl-tRNA; L-Leucyl-tRNA; L-Arginyl-tRNA(Arg); Glutaminyl-tRNA; Glycyl-tRNA(Gly); L-Methionyl-tRNA; L-Seryl-tRNA(Ser); L-Valyl-tRNA(Val); L-Prolyl-tRNA(Pro); L-Tyrosyl-tRNA(Tyr); L-Aspartyl-tRNA(Asp); L-Glutamyl-tRNA(Glu); L-Histidyl-tRNA(His); L-Threonyl-tRNA(Thr); L-Cysteinyl-tRNA(Cys); L-Isoleucyl-tRNA(Ile); N-Formylmethionyl-tRNA; L-Asparaginyl-tRNA(Asn); L-Phenylalanyl-tRNA(Phe); L-Tryptophanyl-tRNA(Trp); L-Glutamyl-tRNA(Gln); L-Aspartyl-tRNA(Asn); L-Seryl-tRNA(Sec); L-Selenocysteinyl-tRNA(Sec); L-Pyrrolysine; O-Phosphoseryl-tRNA(Sec); O-Phosphoseryl-tRNA(Cys); L-Pyrrolysyl-tRNA(Pyl)

[Related pathways]
- Alanine, aspartate and glutamate metabolism; Glycine, serine and threonine metabolism; Cysteine and methionine metabolism; Valine, leucine and isoleucine biosynthesis; Lysine biosynthesis; Arginine and proline metabolism; Phenylalanine, tyrosine and tryptophan biosynthesis
